AMP biosynthesis via de novo pathway in Drosophila erecta

Class: Purine metabolism. Proteins placed by automatic annotation (unreviewed entries).

Sub-pathway: AMP from IMP
Step 2 of 2: adenylosuccinate lyase (EC 4.3.2.2). Genes: Dere\GG16799 (Dere_GG16799, B3P3J2)
  (2S)-2-[5-amino-1-(5-phospho-beta-D-ribosyl)imidazole-4-carboxamido]succinate = 5-amino-1-(5-phospho-beta-D-ribosyl)imidazole-4-carboxamide + fumarate [RHEA:23920]
  N(6)-(1,2-dicarboxyethyl)-AMP = fumarate + AMP [RHEA:16853]
